Lanosterol biosynthesis in Rostratula benghalensis

Class: Terpene metabolism. Proteins placed by automatic annotation (unreviewed entries).

Sub-pathway: lanosterol from farnesyl diphosphate
Step 1 of 3: squalene synthase (EC 2.5.1.21). Genes: Fdft1 (ROSBEN_R09742, A0A7L0D8N3)
  2 (2E,6E)-farnesyl diphosphate + NADH + H(+) = squalene + 2 diphosphate + NAD(+) [RHEA:32299]
  2 (2E,6E)-farnesyl diphosphate + NADPH + H(+) = squalene + 2 diphosphate + NADP(+) [RHEA:32295]
  2 (2E,6E)-farnesyl diphosphate = presqualene diphosphate + diphosphate [RHEA:22672]
  presqualene diphosphate + NADPH + H(+) = squalene + diphosphate + NADP(+) [RHEA:22232]
  presqualene diphosphate + NADH + H(+) = squalene + diphosphate + NAD(+) [RHEA:22228]
Step 2 of 3: squalene monooxygenase (EC 1.14.14.17). Genes: Sqle (ROSBEN_R11047, A0A7L0CPE8)
  squalene + reduced [NADPH--hemoprotein reductase] + O2 = (S)-2,3-epoxysqualene + oxidized [NADPH--hemoprotein reductase] + H2O + H(+) [RHEA:25282]
